Oxidative phosphorylation in Nitrincola tapanii

Class: Energy metabolism. Proteins placed by automatic annotation (unreviewed entries).

Member: cytochrome-c oxidase (EC 7.1.1.9). Genes: ccoN (E1H14_03785, A0A5A9W4Z7)
  4 Fe(II)-[cytochrome c] + O2 + 8 H(+)(in) = 4 Fe(III)-[cytochrome c] + 2 H2O + 4 H(+)(out) [RHEA:11436]
Other members. Genes: ccoP (E1H14_03770, A0A5A9W6I7)
